Integrated stress response (ISR) signaling pathway - Myxococcus stipitatus
KEGG pathway msd04156
Organism: Myxococcus stipitatus (Prokaryotes > Bacteria > Myxococcota > Myxococcus)
Derived from the reference map by orthology, which does not show that the pathway is active here.
Only part of this genome's gene assignments is listed here.
Class: Cellular Processes > Cell growth and death

## Genes
* MYSTI_04141: DnaK family protein [K04043]
* MYSTI_07188: DnaK family protein [K04043]
* MYSTI_06682: heat shock protein 90 [K04079]
